Upstream protein: Mmp1a
Organism: Mus musculus (translated from human by orthology)
Modification: phosphorylation
Evidence: text mining, prediction, high-throughput screens or automatic expansion of pathway diagrams; not curated as such by hand; the effect may be indirect
Protein name: Interstitial collagenase A

Proteins and sites reported downstream:
- Ptk2: Tyr397 [REACH, Sparser; PMID 29593542]; Tyr428 [REACH, Sparser; PMID 29593542]